reductive glycine pathway of autotrophic CO2 fixation in Corynebacterium pseudopelargi
Subsystem of Corynebacterium-Pseudopelargi (paromita98/RECONSTRUCTION-OF-GENOME-SCALE-METABOLIC-MODEL), a genome-scale metabolic model of Corynebacterium pseudopelargi. It holds 7 reactions and 3 genes.

- ATP + CoA + Acetate -> PPi + H+ + AMP + Acetyl-CoA in the cytosol. Acetate:CoA ligase (AMP-forming) (EC 6.2.1.1), no gene assigned.
- ATP + Acetate <-> ADP + Acetylphosphate in the cytosol. ATP:acetate phosphotransferase (EC 2.7.2.1), encoded by NZ_CP033898_1_290857_292050.
- ATP + Acetate -> PPi + Acetyl adenylate in the cytosol. ATP:acetate adenylyltransferase (EC 6.2.1.1), no gene assigned.
- CoA + Acetyl adenylate -> H+ + AMP + Acetyl-CoA in the cytosol. acetyl adenylate:CoA acetyltransferase (EC 6.2.1.1), no gene assigned.
- ATP + Formate + Tetrahydrofolate -> Phosphate + ADP + 10-Formyltetrahydrofolate in the cytosol. Formate:tetrahydrofolate ligase (ADP-forming) (EC 6.3.4.3), encoded by NZ_CP033898_1_1203565_1205211.
- H2O + 5-10-Methenyltetrahydrofolate <-> H+ + 10-Formyltetrahydrofolate in the cytosol. 5,10-Methenyltetrahydrofolate 5-hydrolase(decyclizing) (EC 3.5.4.9), encoded by NZ_CP033898_1_1885597_1884755.
- NADP + 5-10-Methylenetetrahydrofolate <-> NADPH + 5-10-Methenyltetrahydrofolate in the cytosol. 5,10-methylenetetrahydrofolate:NADP+ oxidoreductase (EC 1.5.1.5), encoded by NZ_CP033898_1_1885597_1884755.